Citrate cycle (TCA cycle) in Lacrimispora celerecrescens
Subsystem of [Clostridium]_celerecrescens_strain_152B_SEED_model (LuisSoares/MMinte), a genome-scale metabolic model of Lacrimispora celerecrescens. It holds 6 reactions and 15 genes.
The model file names no subsystems; reactions are grouped by the subsystem or pathway that their identifiers have in BiGG, VMH, KEGG or MetaCyc, so a group may be only a fragment of its pathway.

1. S malate hydro lyase fumarate forming (rxn00799_c0), EC 4.2.1.2
   L-Malate <-> H2O + Fumarate  (cytosol_0)
   Genes: (fig|29354.3.peg.4665 or fig|29354.3.peg.4664 or fig|29354.3.peg.250 or fig|29354.3.peg.249) or (RefSeq.29354.3.JPME01000002.CDS.218755.219597.fwd or RefSeq.29354.3.JPME01000048.CDS.11349.11900.fwd or RefSeq.29354.3.JPME01000048.CDS.10482.11321.fwd)

2. Isocitrate:NADP+ oxidoreductase (decarboxylating) (rxn01387_c0), EC 1.1.1.42
   NADP + Isocitrate <-> NADPH + H+ + Oxalosuccinate  (cytosol_0)
   Genes: fig|29354.3.peg.962

3. oxalosuccinate carboxy lyase 2 oxoglutarate forming (rxn00199_c0), EC 1.1.1.42, 4.1.1.-
   H+ + Oxalosuccinate -> CO2 + 2-Oxoglutarate  (cytosol_0)
   Genes: fig|29354.3.peg.962

4. isocitrate hydro lyase cis aconitate forming (rxn01388_c0), EC 4.2.1.3
   Isocitrate <-> H2O + cis-Aconitate  (cytosol_0)
   Genes: RefSeq.29354.3.JPME01000020.CDS.150465.151730.rev or RefSeq.29354.3.JPME01000020.CDS.149964.150452.rev

5. citrate hydro lyase cis aconitate forming (rxn00974_c0), EC 4.2.1.3, 4.2.1.4
   Citrate <-> H2O + cis-Aconitate  (cytosol_0)
   Genes: RefSeq.29354.3.JPME01000020.CDS.150465.151730.rev or RefSeq.29354.3.JPME01000020.CDS.149964.150452.rev

6. acetyl CoA oxaloacetate C acetyltransferase thioester hydrolysing (rxn00256_c0), EC 2.3.3.1, 2.3.3.16, 2.3.3.3
   H2O + Acetyl-CoA + Oxaloacetate -> CoA + H+ + Citrate  (cytosol_0)
   Genes: (fig|29354.3.peg.3634 or fig|29354.3.peg.3635 or fig|29354.3.peg.3319) or (RefSeq.29354.3.JPME01000003.CDS.101139.102806.fwd or fig|29354.3.peg.471)

Genes: fig|29354.3.peg.962, fig|29354.3.peg.4665, fig|29354.3.peg.4664, fig|29354.3.peg.250, fig|29354.3.peg.249, RefSeq.29354.3.JPME01000002.CDS.218755.219597.fwd, RefSeq.29354.3.JPME01000048.CDS.11349.11900.fwd, RefSeq.29354.3.JPME01000048.CDS.10482.11321.fwd, RefSeq.29354.3.JPME01000020.CDS.150465.151730.rev, RefSeq.29354.3.JPME01000020.CDS.149964.150452.rev, fig|29354.3.peg.3634, fig|29354.3.peg.3635, fig|29354.3.peg.3319, RefSeq.29354.3.JPME01000003.CDS.101139.102806.fwd, fig|29354.3.peg.471